Cholesterol metabolism in Panurus biarmicus

Class: Steroid metabolism. Proteins placed by automatic annotation (unreviewed entries).

Member: glucosylceramidase (EC 3.2.1.45); galactosylceramidase (EC 3.2.1.46). Genes: Gba_1 (PANBIA_R10890, A0A7K6M763)
  a beta-D-glucosyl-(1<->1')-N-acylsphing-4-enine + H2O = an N-acylsphing-4-enine + D-glucose [RHEA:13269]
  1-(beta-D-galactosyl)-N-dodecanoylsphing-4-enine + cholesterol = cholesteryl 3-beta-D-galactoside + N-dodecanoylsphing-4-enine [RHEA:70255]
  beta-D-glucosyl-N-(9Z-octadecenoyl)-sphing-4E-enine + cholesterol = N-(9Z-octadecenoyl)-sphing-4-enine + cholesteryl 3-beta-D-glucoside [RHEA:58324]
  a beta-D-galactosyl-(1<->1')-N-acylsphing-4-enine + cholesterol = cholesteryl 3-beta-D-galactoside + an N-acylsphing-4-enine [RHEA:70235]
  cholesteryl 3-beta-D-glucoside + H2O = cholesterol + D-glucose [RHEA:11956]
  a beta-D-glucosyl-(1<->1')-N-acylsphing-4-enine + cholesterol = cholesteryl 3-beta-D-glucoside + an N-acylsphing-4-enine [RHEA:58264]
  a beta-D-galactosyl-(1<->1')-N-acylsphing-4-enine + H2O = D-galactose + an N-acylsphing-4-enine [RHEA:14297]
  beta-D-glucosyl-(1<->1)-N-octadecanoylsphing-4-enine + cholesterol = cholesteryl 3-beta-D-glucoside + N-octadecanoylsphing-4-enine [RHEA:70311]
  a beta-D-xylosyl-(1<->1')-N-acylsphing-4-enine + cholesterol = cholesteryl 3-beta-D-xyloside + an N-acylsphing-4-enine [RHEA:70239]
  beta-D-xylosyl-(1<->1')-N-(9Z-octadecenoyl)-sphing-4-enine + cholesterol = cholesteryl 3-beta-D-xyloside + N-(9Z-octadecenoyl)-sphing-4-enine [RHEA:70251]
  beta-D-glucosyl-N-dodecanoylsphing-4-enine + cholesterol = N-dodecanoylsphing-4-enine + cholesteryl 3-beta-D-glucoside [RHEA:70307]
  beta-D-glucosyl-N-octanoylsphing-4E-enine + cholesterol = N-octanoylsphing-4-enine + cholesteryl 3-beta-D-glucoside [RHEA:70303]
  beta-D-glucosyl-(1<->1')-N-(15Z-tetracosenoyl)-sphing-4-enine + cholesterol = N-(15Z-tetracosenoyl)-sphing-4-enine + cholesteryl 3-beta-D-glucoside [RHEA:70315]
Member: adrenodoxin-NADP(+) reductase (EC 1.18.1.6). Genes: Fdxr (PANBIA_R02821, A0A7K6M0H5)
  2 reduced [adrenodoxin] + NADP(+) + H(+) = 2 oxidized [adrenodoxin] + NADPH [RHEA:42312]
Member: galactosylceramidase (EC 3.2.1.46); glucosylceramidase (EC 3.2.1.45). Genes: Gba_3 (PANBIA_R10896, A0A7K6M6N0)
  beta-D-glucosyl-N-(9Z-octadecenoyl)-sphing-4E-enine + cholesterol = N-(9Z-octadecenoyl)-sphing-4-enine + cholesteryl 3-beta-D-glucoside [RHEA:58324]
  cholesteryl 3-beta-D-glucoside + H2O = cholesterol + D-glucose [RHEA:11956]
  a beta-D-galactosyl-(1<->1')-N-acylsphing-4-enine + H2O = D-galactose + an N-acylsphing-4-enine [RHEA:14297]
  a beta-D-glucosyl-(1<->1')-N-acylsphing-4-enine + cholesterol = cholesteryl 3-beta-D-glucoside + an N-acylsphing-4-enine [RHEA:58264]
  a beta-D-glucosyl-(1<->1')-N-acylsphing-4-enine + H2O = an N-acylsphing-4-enine + D-glucose [RHEA:13269]
  a beta-D-galactosyl-(1<->1')-N-acylsphing-4-enine + cholesterol = cholesteryl 3-beta-D-galactoside + an N-acylsphing-4-enine [RHEA:70235]
  1-(beta-D-galactosyl)-N-dodecanoylsphing-4-enine + cholesterol = cholesteryl 3-beta-D-galactoside + N-dodecanoylsphing-4-enine [RHEA:70255]
  beta-D-glucosyl-N-dodecanoylsphing-4-enine + cholesterol = N-dodecanoylsphing-4-enine + cholesteryl 3-beta-D-glucoside [RHEA:70307]
  a beta-D-xylosyl-(1<->1')-N-acylsphing-4-enine + cholesterol = cholesteryl 3-beta-D-xyloside + an N-acylsphing-4-enine [RHEA:70239]
  beta-D-glucosyl-N-octanoylsphing-4E-enine + cholesterol = N-octanoylsphing-4-enine + cholesteryl 3-beta-D-glucoside [RHEA:70303]
  beta-D-glucosyl-(1<->1')-N-(15Z-tetracosenoyl)-sphing-4-enine + cholesterol = N-(15Z-tetracosenoyl)-sphing-4-enine + cholesteryl 3-beta-D-glucoside [RHEA:70315]
  beta-D-xylosyl-(1<->1')-N-(9Z-octadecenoyl)-sphing-4-enine + cholesterol = cholesteryl 3-beta-D-xyloside + N-(9Z-octadecenoyl)-sphing-4-enine [RHEA:70251]
  beta-D-glucosyl-(1<->1)-N-octadecanoylsphing-4-enine + cholesterol = cholesteryl 3-beta-D-glucoside + N-octadecanoylsphing-4-enine [RHEA:70311]
Member: galactosylceramidase (EC 3.2.1.46); glucosylceramidase (EC 3.2.1.45). Genes: Gba_4 (PANBIA_R10897, A0A7K6M7K7)
  beta-D-glucosyl-N-(9Z-octadecenoyl)-sphing-4E-enine + cholesterol = N-(9Z-octadecenoyl)-sphing-4-enine + cholesteryl 3-beta-D-glucoside [RHEA:58324]
  1-(beta-D-galactosyl)-N-dodecanoylsphing-4-enine + cholesterol = cholesteryl 3-beta-D-galactoside + N-dodecanoylsphing-4-enine [RHEA:70255]
  a beta-D-glucosyl-(1<->1')-N-acylsphing-4-enine + cholesterol = cholesteryl 3-beta-D-glucoside + an N-acylsphing-4-enine [RHEA:58264]
  a beta-D-galactosyl-(1<->1')-N-acylsphing-4-enine + H2O = D-galactose + an N-acylsphing-4-enine [RHEA:14297]
  a beta-D-galactosyl-(1<->1')-N-acylsphing-4-enine + cholesterol = cholesteryl 3-beta-D-galactoside + an N-acylsphing-4-enine [RHEA:70235]
  cholesteryl 3-beta-D-glucoside + H2O = cholesterol + D-glucose [RHEA:11956]
  a beta-D-glucosyl-(1<->1')-N-acylsphing-4-enine + H2O = an N-acylsphing-4-enine + D-glucose [RHEA:13269]
  beta-D-glucosyl-(1<->1)-N-octadecanoylsphing-4-enine + cholesterol = cholesteryl 3-beta-D-glucoside + N-octadecanoylsphing-4-enine [RHEA:70311]
  beta-D-glucosyl-N-dodecanoylsphing-4-enine + cholesterol = N-dodecanoylsphing-4-enine + cholesteryl 3-beta-D-glucoside [RHEA:70307]
  beta-D-xylosyl-(1<->1')-N-(9Z-octadecenoyl)-sphing-4-enine + cholesterol = cholesteryl 3-beta-D-xyloside + N-(9Z-octadecenoyl)-sphing-4-enine [RHEA:70251]
  beta-D-glucosyl-N-octanoylsphing-4E-enine + cholesterol = N-octanoylsphing-4-enine + cholesteryl 3-beta-D-glucoside [RHEA:70303]
  beta-D-glucosyl-(1<->1')-N-(15Z-tetracosenoyl)-sphing-4-enine + cholesterol = N-(15Z-tetracosenoyl)-sphing-4-enine + cholesteryl 3-beta-D-glucoside [RHEA:70315]
  a beta-D-xylosyl-(1<->1')-N-acylsphing-4-enine + cholesterol = cholesteryl 3-beta-D-xyloside + an N-acylsphing-4-enine [RHEA:70239]
Member: galactosylceramidase (EC 3.2.1.46); glucosylceramidase (EC 3.2.1.45). Genes: Gba_0 (PANBIA_R10889, A0A7K6M671)
  a beta-D-galactosyl-(1<->1')-N-acylsphing-4-enine + cholesterol = cholesteryl 3-beta-D-galactoside + an N-acylsphing-4-enine [RHEA:70235]
  a beta-D-galactosyl-(1<->1')-N-acylsphing-4-enine + H2O = D-galactose + an N-acylsphing-4-enine [RHEA:14297]
  cholesteryl 3-beta-D-glucoside + H2O = cholesterol + D-glucose [RHEA:11956]
  a beta-D-glucosyl-(1<->1')-N-acylsphing-4-enine + H2O = an N-acylsphing-4-enine + D-glucose [RHEA:13269]
  a beta-D-glucosyl-(1<->1')-N-acylsphing-4-enine + cholesterol = cholesteryl 3-beta-D-glucoside + an N-acylsphing-4-enine [RHEA:58264]
  1-(beta-D-galactosyl)-N-dodecanoylsphing-4-enine + cholesterol = cholesteryl 3-beta-D-galactoside + N-dodecanoylsphing-4-enine [RHEA:70255]
  beta-D-glucosyl-N-(9Z-octadecenoyl)-sphing-4E-enine + cholesterol = N-(9Z-octadecenoyl)-sphing-4-enine + cholesteryl 3-beta-D-glucoside [RHEA:58324]
  beta-D-glucosyl-(1<->1)-N-octadecanoylsphing-4-enine + cholesterol = cholesteryl 3-beta-D-glucoside + N-octadecanoylsphing-4-enine [RHEA:70311]
  beta-D-xylosyl-(1<->1')-N-(9Z-octadecenoyl)-sphing-4-enine + cholesterol = cholesteryl 3-beta-D-xyloside + N-(9Z-octadecenoyl)-sphing-4-enine [RHEA:70251]
  beta-D-glucosyl-N-octanoylsphing-4E-enine + cholesterol = N-octanoylsphing-4-enine + cholesteryl 3-beta-D-glucoside [RHEA:70303]
  beta-D-glucosyl-(1<->1')-N-(15Z-tetracosenoyl)-sphing-4-enine + cholesterol = N-(15Z-tetracosenoyl)-sphing-4-enine + cholesteryl 3-beta-D-glucoside [RHEA:70315]
  beta-D-glucosyl-N-dodecanoylsphing-4-enine + cholesterol = N-dodecanoylsphing-4-enine + cholesteryl 3-beta-D-glucoside [RHEA:70307]
  a beta-D-xylosyl-(1<->1')-N-acylsphing-4-enine + cholesterol = cholesteryl 3-beta-D-xyloside + an N-acylsphing-4-enine [RHEA:70239]
Member: glucosylceramidase (EC 3.2.1.45); galactosylceramidase (EC 3.2.1.46). Genes: Gba_2 (PANBIA_R10894, A0A7K6M5B1)
  1-(beta-D-galactosyl)-N-dodecanoylsphing-4-enine + cholesterol = cholesteryl 3-beta-D-galactoside + N-dodecanoylsphing-4-enine [RHEA:70255]
  beta-D-glucosyl-N-(9Z-octadecenoyl)-sphing-4E-enine + cholesterol = N-(9Z-octadecenoyl)-sphing-4-enine + cholesteryl 3-beta-D-glucoside [RHEA:58324]
  a beta-D-galactosyl-(1<->1')-N-acylsphing-4-enine + cholesterol = cholesteryl 3-beta-D-galactoside + an N-acylsphing-4-enine [RHEA:70235]
  a beta-D-glucosyl-(1<->1')-N-acylsphing-4-enine + H2O = an N-acylsphing-4-enine + D-glucose [RHEA:13269]
  cholesteryl 3-beta-D-glucoside + H2O = cholesterol + D-glucose [RHEA:11956]
  a beta-D-galactosyl-(1<->1')-N-acylsphing-4-enine + H2O = D-galactose + an N-acylsphing-4-enine [RHEA:14297]
  a beta-D-glucosyl-(1<->1')-N-acylsphing-4-enine + cholesterol = cholesteryl 3-beta-D-glucoside + an N-acylsphing-4-enine [RHEA:58264]
  beta-D-xylosyl-(1<->1')-N-(9Z-octadecenoyl)-sphing-4-enine + cholesterol = cholesteryl 3-beta-D-xyloside + N-(9Z-octadecenoyl)-sphing-4-enine [RHEA:70251]
  beta-D-glucosyl-(1<->1)-N-octadecanoylsphing-4-enine + cholesterol = cholesteryl 3-beta-D-glucoside + N-octadecanoylsphing-4-enine [RHEA:70311]
  beta-D-glucosyl-N-dodecanoylsphing-4-enine + cholesterol = N-dodecanoylsphing-4-enine + cholesteryl 3-beta-D-glucoside [RHEA:70307]
  beta-D-glucosyl-N-octanoylsphing-4E-enine + cholesterol = N-octanoylsphing-4-enine + cholesteryl 3-beta-D-glucoside [RHEA:70303]
  beta-D-glucosyl-(1<->1')-N-(15Z-tetracosenoyl)-sphing-4-enine + cholesterol = N-(15Z-tetracosenoyl)-sphing-4-enine + cholesteryl 3-beta-D-glucoside [RHEA:70315]
  a beta-D-xylosyl-(1<->1')-N-acylsphing-4-enine + cholesterol = cholesteryl 3-beta-D-xyloside + an N-acylsphing-4-enine [RHEA:70239]
Other members. Genes: Star (PANBIA_R05839, A0A7K6M930)
